Starch and sucrose metabolism - Lactococcus formosensis
KEGG pathway lfo00500
Organism: Lactococcus formosensis (Prokaryotes > Bacteria > Bacilli > Lactococcus)
Genes are placed on KEGG's reference pathway by orthology. The organism may not use every step.
Only part of this genome's gene assignments is listed here.
Class: Metabolism > Carbohydrate metabolism

[Glycogen biosynthesis, glucose-1P => glycogen/starch (module M00854, complete in this genome)]
(1) D-Glucose 1-phosphate => UDP-glucose. UTP + D-Glucose 1-phosphate <=> Diphosphate + UDP-glucose (R00289, EC 2.7.7.9). Catalysed by UTP--glucose-1-phosphate uridylyltransferase: galU (LMK00_03215).
(2) UDP-glucose => Amylose. Reaction R00292.
(3) From the substrate of step 1: D-Glucose 1-phosphate => ADP-glucose. ATP + D-Glucose 1-phosphate <=> Diphosphate + ADP-glucose (R00948, EC 2.7.7.27). Catalysed by glucose-1-phosphate adenylyltransferase: glgD (LMK00_08425), LMK00_08430.
(4) ADP-glucose => Amylose. ADP-glucose + Amylose <=> ADP + Amylose (R02421, EC 2.4.1.21). Catalysed by starch synthase: glgA (LMK00_08420).
(5) Amylose <=> Starch (R02110, EC 2.4.1.18). Catalysed by 1,4-alpha-glucan branching enzyme: LMK00_10745.

[Glycogen degradation, glycogen => glucose-6P (module M00855, partly present)]
(1) Starch => D-Glucose 1-phosphate. Starch + Orthophosphate <=> Amylose + D-Glucose 1-phosphate (R02111, EC 2.4.1.1). Catalysed by glycogen phosphorylase: LMK00_08415.
(2) D-Glucose 1-phosphate <=> D-Glucose 6-phosphate (R08639, EC 5.4.2.2). Catalysed by phosphoglucomutase: LMK00_09210.

[Further reactions]
* D-Glucose => D-Glucose 6-phosphate. ATP + D-Glucose <=> ADP + D-Glucose 6-phosphate (R00299, EC 2.7.1.2). Catalysed by glucokinase: LMK00_10100.
* beta-D-Glucose 1-phosphate <=> D-Glucose 6-phosphate (R11310, EC 5.4.2.6). Catalysed by beta-phosphoglucomutase: pgmB (LMK00_02505).
* D-Glucose 6-phosphate <=> D-Fructose 6-phosphate (R00771, EC 5.3.1.9). Catalysed by glucose-6-phosphate isomerase: LMK00_10875.
* alpha,alpha'-Trehalose 6-phosphate => D-Glucose + D-Glucose 6-phosphate. H2O + alpha,alpha'-Trehalose 6-phosphate <=> D-Glucose + D-Glucose 6-phosphate (R00837, EC 3.2.1.93). Catalysed by trehalose-6-phosphate hydrolase: treC (LMK00_07120).
* alpha,alpha-Trehalose => alpha,alpha'-Trehalose 6-phosphate. alpha,alpha-Trehalose + Protein N(pi)-phospho-L-histidine <=> alpha,alpha'-Trehalose 6-phosphate + Protein histidine (R02780, EC 2.7.1.201). Catalysed by sugar PTS system EIIA component: LMK00_07130.
* Cellobiose => D-Glucose. Cellobiose + H2O <=> 2 D-Glucose (R00306, EC 3.2.1.21). Catalysed by beta-glucosidase: LMK00_05570.
* Cellobiose => 6-Phospho-beta-D-glucosyl-(1,4)-D-glucose. Protein N(pi)-phospho-L-histidine + Cellobiose <=> Protein histidine + 6-Phospho-beta-D-glucosyl-(1,4)-D-glucose (R11172, EC 2.7.1.205). Catalysed by cellobiose PTS system EIIA component: LMK00_01465, LMK00_05030; cellobiose PTS system EIIB component: LMK00_01440, LMK00_01460, LMK00_05025, LMK00_06390; cellobiose PTS system EIIC component: LMK00_05035, LMK00_07590.
* 6-Phospho-beta-D-glucosyl-(1,4)-D-glucose => D-Glucose 6-phosphate + D-Glucose. 6-Phospho-beta-D-glucosyl-(1,4)-D-glucose + H2O <=> D-Glucose + D-Glucose 6-phosphate (R00839, EC 3.2.1.86). Catalysed by 6-phospho-beta-glucosidase: LMK00_01450, LMK00_01455, LMK00_03850, LMK00_04875, LMK00_05585, LMK00_06120, LMK00_09660, LMK00_09665, LMK00_10050.
* Cellodextrin => Cellobiose + D-Glucose. Cellodextrin + (n-2) H2O <=> (n-2) D-Glucose + Cellobiose (R02887, EC 3.2.1.21). Catalysed by beta-glucosidase: LMK00_05570.
* Starch <=> Dextrin + Maltose (R02112, EC 3.2.1.133). Catalysed by cyclomaltodextrinase / maltogenic alpha-amylase / neopullulanase: LMK00_02490.
* Maltose => D-Glucose. Maltose + H2O <=> 2 D-Glucose (R00028, EC 3.2.1.20). Catalysed by alpha-glucosidase: LMK00_02495, LMK00_08410.
* Maltose => D-Glucose + beta-D-Glucose 1-phosphate. Maltose + Orthophosphate <=> D-Glucose + beta-D-Glucose 1-phosphate (R01555, EC 2.4.1.8). Catalysed by maltose phosphorylase: LMK00_02500.
* Maltose => Maltose 6'-phosphate. Protein N(pi)-phospho-L-histidine + Maltose <=> Protein histidine + Maltose 6'-phosphate (R04111, EC 2.7.1.208). Catalysed by sugar PTS system EIIA component: LMK00_07130; maltose/glucose PTS system EIICB component: malX (LMK00_02990).
* Cyclomaltodextrin => Maltodextrin. Cyclomaltodextrin + H2O <=> Maltodextrin (R03122, EC 3.2.1.54). Catalysed by cyclomaltodextrinase / maltogenic alpha-amylase / neopullulanase: LMK00_02490.
* Maltodextrin => Maltose. Maltodextrin + H2O <=> Maltose (R11262, EC 3.2.1.133). Catalysed by cyclomaltodextrinase / maltogenic alpha-amylase / neopullulanase: LMK00_02490.
* Sucrose => D-Glucose + D-Fructose. Sucrose + H2O <=> D-Fructose + D-Glucose (R00801, EC 3.2.1.20). Catalysed by alpha-glucosidase: LMK00_02495, LMK00_08410.
* Sucrose => Sucrose 6-phosphate. Sucrose + Protein N(pi)-phospho-L-histidine <=> Sucrose 6-phosphate + Protein histidine (R00811, EC 2.7.1.211). Catalysed by sucrose PTS system EIIBCA or EIIBC component: LMK00_02790.
* beta-D-Glucoside => D-Glucose. beta-D-Glucoside + H2O <=> D-Glucose + ROH (R03527, EC 3.2.1.21). Catalysed by beta-glucosidase: LMK00_05570.

[Modules complete in this genome]
* Glycogen biosynthesis, glucose-1P => glycogen/starch (M00854)
